GDP-L-fucose biosynthesis via de novo pathway in Sphingopyxis fribergensis

Class: Nucleotide-sugar biosynthesis. Proteins placed by automatic annotation (unreviewed entries).

Sub-pathway: GDP-L-fucose from GDP-alpha-D-mannose
Step 2 of 2: GDP-L-fucose synthase (EC 1.1.1.271). Genes: fcl (SKP52_10480, A0A0A7PFW4)
  GDP-beta-L-fucose + NADP(+) = GDP-4-dehydro-alpha-D-rhamnose + NADPH + H(+) [RHEA:18885]
